Organism: Paragemmobacter aquarius. Proteins placed by automatic annotation (unreviewed entries).

Sub-pathway: FMN from riboflavin (ATP route)
Step 1 of 1: riboflavin kinase (EC 2.7.1.26); FAD synthase (EC 2.7.7.2). Genes: HYN69_15940 (A0A2S0UPS4)
  riboflavin + ATP = FMN + ADP + H(+) [RHEA:14357]
  FMN + ATP + H(+) = FAD + diphosphate [RHEA:17237]

Pathway: FMN biosynthesis (cofactor biosynthesis) in Paragemmobacter aquarius.
